One subsystem of EMBL GEMs Aequorivita vladivostokensis KMM 3516, a genome-scale metabolic model of Aequorivita vladivostokensis KMM 3516: 95 reactions and 83 genes.
The model file names no subsystems; reactions are grouped by the subsystem or pathway that their identifiers have in BiGG, VMH, KEGG or MetaCyc, so a group may be only a fragment of its pathway.

1. 4-amino-4-deoxychorismate synthase, EC 2.6.1.85
   Chorismate + L-Glutamine -> 4-amino-4-deoxychorismate + L-Glutamate  (cytosol)
   Genes: WP_045079922.1 and WP_045081119.1

2. 4-aminobenzoate synthase, EC 4.1.3.38
   4-amino-4-deoxychorismate -> 4-Aminobenzoate + H+ + Pyruvate  (cytosol)
   Genes: WP_045079738.1 or WP_045079783.1

3. Dihydropteroate synthase, EC 2.5.1.15
   4-Aminobenzoate + 6-hydroxymethyl-dihydropterin pyrophosphate -> Dihydropteroate + Diphosphate  (cytosol)
   Genes: WP_084709079.1

4. Dihydrofolate synthase, EC 6.3.2.17
   ATP + Dihydropteroate + L-Glutamate -> ADP + 7,8-Dihydrofolate + H+ + Phosphate  (cytosol)
   Genes: WP_045081166.1 or WP_084709079.1

5. Dihydrofolate reductase, EC 1.5.1.3
   7,8-Dihydrofolate + H+ + NADPH <-> NADP+ + 5,6,7,8-Tetrahydrofolate  (cytosol)
   Genes: WP_045081208.1

6. 1-deoxy-D-xylulose 5-phosphate synthase, EC 2.2.1.7
   Glyceraldehyde 3-phosphate + H+ + Pyruvate -> CO2 + 1-deoxy-D-xylulose 5-phosphate  (cytosol)
   Genes: WP_045078897.1

7. Pyridoxine 5'-phosphate synthase
   1-deoxy-D-xylulose 5-phosphate + NAD+ + O-Phospho-4-hydroxy-L-threonine -> CO2 + H+ + 2 H2O + NADH + Pyridoxine 5'-phosphate + Phosphate  (cytosol)
   Genes: WP_045080355.1 or (WP_045079026.1 and WP_045080355.1)

8. Pyridoxine 5'-phosphate oxidase, EC 1.4.3.5
   O2 + Pyridoxine 5'-phosphate -> Hydrogen peroxide + Pyridoxal 5'-phosphate  (cytosol)
   Genes: WP_045080987.1

9. D-alanine transaminase
   D-Alanine + Pyridoxal 5'-phosphate -> Pyridoxamine 5'-phosphate + Pyruvate  (cytosol)
   Genes: WP_045079792.1

10. Hypothetical enyme, EC 3.1.3.74
   H2O + Pyridoxamine 5'-phosphate -> Phosphate + Pyridoxamine  (cytosol)

11. Pyridoxamine 5'-phosphate oxidase, EC 1.4.3.5
   H2O + O2 + Pyridoxamine 5'-phosphate -> Hydrogen peroxide + Ammonium + Pyridoxal 5'-phosphate  (cytosol)
   Genes: WP_045080987.1

12. Alanine transaminase
   L-Alanine + Pyridoxal 5'-phosphate -> Pyridoxamine 5'-phosphate + Pyruvate  (cytosol)
   Genes: WP_045079792.1

13. Gamma-glutamylcysteine synthetase, EC 6.3.2.2
   ATP + L-Cysteine + L-Glutamate -> ADP + Gamma-L-Glutamyl-L-cysteine + H+ + Phosphate  (cytosol)

14. Glutathione synthetase, EC 6.3.2.3
   ATP + Gamma-L-Glutamyl-L-cysteine + Glycine -> ADP + Reduced glutathione + H+ + Phosphate  (cytosol)
   Genes: WP_045080086.1

15. Glutathione oxidoreductase, EC 1.8.1.7
   Oxidized glutathione + H+ + NADPH <-> 2 Reduced glutathione + NADP+  (cytosol)
   Genes: WP_045080462.1

16. Glutamyl-tRNA synthetase, EC 6.1.1.24
   ATP + L-Glutamate + TRNA (Glu) -> AMP + L-Glutamyl-tRNA(Glu) + Diphosphate  (cytosol)
   Genes: WP_045080388.1

17. Glutamyl-tRNA reductase, EC 1.2.1.70
   L-Glutamyl-tRNA(Glu) + H+ + NADPH -> L-Glutamate 1-semialdehyde + NADP+ + TRNA (Glu)  (cytosol)
   Genes: WP_045078831.1

18. Glutamate-1-semialdehyde aminotransferase, EC 5.4.3.8
   L-Glutamate 1-semialdehyde <-> 5-Amino-4-oxopentanoate  (cytosol)
   Genes: WP_045081192.1

19. Porphobilinogen synthase, EC 4.2.1.24
   2 5-Amino-4-oxopentanoate -> H+ + 2 H2O + Porphobilinogen  (cytosol)
   Genes: WP_045078837.1

20. Hydroxymethylbilane synthase, EC 4.3.1.8
   H2O + 4 Porphobilinogen -> Hydroxymethylbilane + 4 Ammonium  (cytosol)
   Genes: WP_045078832.1

21. Uroporphyrinogen-III synthase, EC 4.2.1.75
   Hydroxymethylbilane -> H2O + Uroporphyrinogen III  (cytosol)
   Genes: WP_045078833.1

22. Uroporphyrinogen decarboxylase (uroporphyrinogen III), EC 4.1.1.37
   4 H+ + Uroporphyrinogen III -> 4 CO2 + Coproporphyrinogen III  (cytosol)
   Genes: WP_045078834.1

23. Coproporphyrinogen oxidase (O2 required), EC 1.3.3.3
   Coproporphyrinogen III + 2 H+ + O2 -> 2 CO2 + 2 H2O + Protoporphyrinogen IX  (cytosol)
   Genes: WP_045079300.1 or WP_045081295.1

24. Protoporphyrinogen oxidase (aerobic), EC 1.3.3.4
   1.5 O2 + Protoporphyrinogen IX -> 3 H2O + Protoporphyrin  (cytosol)
   Genes: WP_045079724.1 or WP_045080520.1

25. Ferrochelatase, EC 4.99.1.1
   Fe2+ + Protoporphyrin -> 2 H+ + Protoheme  (cytosol)
   Genes: WP_045080525.1

26. Heme O synthase, EC 2.5.1.-
   Farnesyl diphosphate + H2O + Protoheme -> Heme O + Diphosphate  (cytosol)
   Genes: WP_045079325.1

27. O-Phospho-4-hydroxy-L-threonine:2-oxoglutarate aminotransferase, EC 2.6.1.52
   L-Glutamate + 2-Oxo-3-hydroxy-4-phosphobutanoate <-> 2-Oxoglutarate + O-Phospho-4-hydroxy-L-threonine  (cytosol)

28. 2-oxoglutarate decarboxylase, EC 4.1.1.71
   2-Oxoglutarate + H+ + Thiamine diphosphate -> CO2 + Succinate semialdehyde-thiamin diphosphate anion  (cytosol)
   Genes: WP_045079881.1

29. 2-succinyl-6-hydroxy-2,4-cyclohexadiene 1-carboxylate synthase
   Isochorismate + Succinate semialdehyde-thiamin diphosphate anion -> 2-Succinyl-6-hydroxy-2,4-cyclohexadiene-1-carboxylate + Pyruvate + Thiamine diphosphate  (cytosol)
   Genes: WP_045079881.1

30. O-succinylbenzoate-CoA synthase, EC 4.2.1.113
   2-Succinyl-6-hydroxy-2,4-cyclohexadiene-1-carboxylate -> H2O + O-Succinylbenzoate  (cytosol)
   Genes: WP_045080122.1

31. O-succinylbenzoate-CoA ligase, EC 6.2.1.26
   ATP + CoA + O-Succinylbenzoate -> AMP + Diphosphate + O-Succinylbenzoyl-CoA  (cytosol)
   Genes: WP_045080120.1

32. Naphthoate synthase, EC 4.1.3.36
   O-Succinylbenzoyl-CoA -> CoA + 1,4-Dihydroxy-2-naphthoate  (cytosol)
   Genes: WP_045079875.1

33. 1,4-dihydroxy-2-naphthoate octaprenyltransferase, EC 2.5.1.74
   1,4-Dihydroxy-2-naphthoate + H+ + All-trans-Octaprenyl diphosphate -> 2-Demethylmenaquinol 8 + CO2 + Diphosphate  (cytosol)
   Genes: WP_045080123.1

34. S-adenosylmethione:2-demthylmenaquinole methyltransferase (menaquinone 8), EC 2.1.1.163
   2-Demethylmenaquinol 8 + S-Adenosyl-L-methionine -> S-Adenosyl-L-homocysteine + H+ + Menaquinol 8  (cytosol)
   Genes: WP_045080730.1 or WP_045080755.1 or WP_045081017.1 or WP_045081080.1

35. S-adenosylmethione:2-demethylmenaquinone methyltransferase
   2-Demethylmenaquinone 8 + S-Adenosyl-L-methionine -> S-Adenosyl-L-homocysteine + H+ + Menaquinone 8  (cytosol)
   Genes: WP_045080730.1

36. L-aspartate oxidase
   L-Aspartate + Menaquinone 8 -> H+ + Iminoaspartate + Menaquinol 8  (cytosol)
   Genes: WP_045079994.1

37. Quinolinate synthase, EC 2.5.1.72
   Dihydroxyacetone phosphate + Iminoaspartate -> 2 H2O + Phosphate + Quinolinate  (cytosol)
   Genes: WP_045079995.1

38. Nicotinate-nucleotide diphosphorylase (carboxylating), EC 2.4.2.19
   2 H+ + 5-Phospho-alpha-D-ribose 1-diphosphate + Quinolinate -> CO2 + Nicotinate D-ribonucleotide + Diphosphate  (cytosol)
   Genes: WP_045079642.1

39. Aspartate 1-decarboxylase, EC 4.1.1.15
   L-Aspartate + H+ -> Beta-Alanine + CO2  (cytosol)
   Genes: WP_045079337.1 or WP_045081376.1

40. Pantothenate synthase, EC 6.3.2.1
   Beta-Alanine + ATP + (R)-Pantoate -> AMP + H+ + (R)-Pantothenate + Diphosphate  (cytosol)
   Genes: WP_045081377.1

41. Pantothenate kinase, EC 2.7.1.33
   ATP + (R)-Pantothenate -> D-4'-Phosphopantothenate + ADP + H+  (cytosol)
   Genes: WP_045079650.1 or WP_045081027.1

42. L-aspartate oxidase
   L-Aspartate + Ubiquinone-8 -> H+ + Iminoaspartate + Ubiquinol-8  (cytosol)
   Genes: WP_045079994.1

43. L-aspartate oxidase, EC 1.5.99
   L-Aspartate + Fumarate -> H+ + Iminoaspartate + Succinate  (cytosol)
   Genes: WP_045079994.1

44. L-aspartate oxidase, EC 1.4.3.16
   L-Aspartate + O2 -> H+ + Hydrogen peroxide + Iminoaspartate  (cytosol)
   Genes: WP_045079994.1

45. Biotin synthase, EC 2.8.1.6
   Dethiobiotin + 2 Sulfur <-> Biotin + Hydrogen sulfide  (cytosol)

46. 3,4-Dihydroxy-2-butanone-4-phosphate synthase, EC 4.1.99.12
   D-Ribulose 5-phosphate -> 3,4-dihydroxy-2-butanone 4-phosphate + Formate + H+  (cytosol)
   Genes: WP_045079473.1

47. Riboflavin synthase, EC 2.5.1.78
   4-(1-D-Ribitylamino)-5-aminouracil + 3,4-dihydroxy-2-butanone 4-phosphate -> 6,7-Dimethyl-8-(1-D-ribityl)lumazine + 2 H2O + Phosphate  (cytosol)
   Genes: WP_045079657.1 or (WP_045079657.1 and WP_045080356.1)

48. Riboflavin synthase, EC 2.5.1.9
   2 6,7-Dimethyl-8-(1-D-ribityl)lumazine -> 4-(1-D-Ribitylamino)-5-aminouracil + Riboflavin  (cytosol)
   Genes: WP_045079657.1 or (WP_045079657.1 and WP_045080356.1)

49. Riboflavin kinase, EC 2.7.1.26
   ATP + Riboflavin -> ADP + FMN + H+  (cytosol)
   Genes: WP_045078884.1

50. FMN adenylyltransferase, EC 2.7.7.2
   ATP + FMN + H+ -> FAD + Diphosphate  (cytosol)
   Genes: WP_045078884.1

51. FMN reductase, EC 1.5.1.42
   FMN + H+ + NADH -> Reduced FMN + NAD+  (cytosol)
   Genes: WP_045079115.1

52. Erythrose 4-phosphate dehydrogenase, EC 1.2.1.72
   D-Erythrose 4-phosphate + H2O + NAD+ <-> 4-Phospho-D-erythronate + 2 H+ + NADH  (cytosol)
   Genes: WP_045079917.1 or WP_045080705.1

53. Erythronate 4-phosphate (4per) dehydrogenase, EC 1.1.1.290
   4-Phospho-D-erythronate + NAD+ <-> H+ + NADH + 2-Oxo-3-hydroxy-4-phosphobutanoate  (cytosol)
   Genes: WP_045080447.1

54. GDP diphosphokinase, EC 2.7.6.5
   ATP + GDP -> AMP + H+ + Guanosine 3',5'-bis(diphosphate)  (cytosol)
   Genes: WP_045080144.1

55. Guanosine-3',5'-bis(diphosphate) 3'-diphosphatase, EC 3.1.7.2
   H2O + Guanosine 3',5'-bis(diphosphate) -> GDP + Diphosphate  (cytosol)
   Genes: WP_045080153.1

56. Glutathione hydralase (periplasmic), EC 3.4.19, 3.4.19.13
   Reduced glutathione + H2O -> Cys-Gly + L-Glutamate  (periplasm)
   Genes: WP_045079863.1

57. GTP cyclohydrolase I, EC 3.5.4.16
   GTP + H2O -> 2-Amino-4-hydroxy-6-(erythro-1,2,3-trihydroxypropyl)dihydropteridine triphosphate + Formate + H+  (cytosol)
   Genes: WP_045079384.1 or WP_045081109.1

58. Dihydroneopterin triphosphate pyrophosphatase, EC 3.6.1.67
   2-Amino-4-hydroxy-6-(erythro-1,2,3-trihydroxypropyl)dihydropteridine triphosphate + H2O -> Dihydroneopterin monophosphate + H+ + Diphosphate  (cytosol)
   Genes: WP_045079536.1 or WP_045079986.1 or WP_045080471.1 or WP_045080686.1

59. Dihydroneopterin monophosphate dephosphorylase, EC 3.6.1.-
   Dihydroneopterin monophosphate + H2O -> Dihydroneopterin + Phosphate  (cytosol)
   Genes: WP_045079536.1 or WP_045079986.1 or WP_045080471.1

60. Dihydroneopterin aldolase reversible, EC 4.1.2.25
   Dihydroneopterin <-> 6-hydroxymethyl dihydropterin + Glycolaldehyde  (cytosol)
   Genes: WP_045079680.1 or WP_045080382.1

61. 6-hydroxymethyl-dihydropterin pyrophosphokinase, EC 2.7.6.3
   6-hydroxymethyl dihydropterin + ATP -> 6-hydroxymethyl-dihydropterin pyrophosphate + AMP + H+  (cytosol)

62. GTP cyclohydrolase II (25drapp), EC 3.5.4.25
   GTP + 3 H2O -> 2,5-Diamino-6-(ribosylamino)-4-(3H)-pyrimidinone 5'-phosphate + Formate + 2 H+ + Diphosphate  (cytosol)
   Genes: WP_045079473.1

63. Diaminohydroxyphosphoribosylaminopryrimidine deaminase (25drapp), EC 3.5.4.26
   2,5-Diamino-6-(ribosylamino)-4-(3H)-pyrimidinone 5'-phosphate + H+ + H2O -> 5-Amino-6-(5'-phosphoribosylamino)uracil + Ammonium  (cytosol)
   Genes: WP_045079727.1

64. 5-amino-6-(5-phosphoribosylamino)uracil reductase, EC 1.1.1.193
   5-Amino-6-(5'-phosphoribosylamino)uracil + H+ + NADPH -> 5-Amino-6-(5'-phosphoribitylamino)uracil + NADP+  (cytosol)
   Genes: WP_045079727.1

65. Pyrimidine phosphatase, EC 3.1.3.-
   5-Amino-6-(5'-phosphoribitylamino)uracil + H2O -> 4-(1-D-Ribitylamino)-5-aminouracil + Phosphate  (cytosol)

66. GTP diphosphokinase, EC 2.7.6.5
   ATP + GTP -> AMP + Guanosine 3'-diphosphate 5'-triphosphate + H+  (cytosol)
   Genes: WP_045080144.1

67. Guanosine 3'-diphosphate 5'-triphosphate 3'-diphosphatase, EC 3.1.7.2
   Guanosine 3'-diphosphate 5'-triphosphate + H2O -> GTP + Diphosphate  (cytosol)
   Genes: WP_045080153.1

68. Isochorismate synthase, EC 5.4.4.2
   Chorismate <-> Isochorismate  (cytosol)
   Genes: WP_045079882.1

69. Isopentenyl-diphosphate D-isomerase, EC 5.3.3.2
   Isopentenyl diphosphate <-> Dimethylallyl diphosphate  (cytosol)
   Genes: WP_045081788.1

70. Dimethylallyltranstransferase, EC 2.5.1.1
   Dimethylallyl diphosphate + Isopentenyl diphosphate -> Geranyl diphosphate + Diphosphate  (cytosol)
   Genes: WP_045078908.1 or WP_045079200.1

71. Geranyltranstransferase, EC 2.5.1.10
   Geranyl diphosphate + Isopentenyl diphosphate -> Farnesyl diphosphate + Diphosphate  (cytosol)
   Genes: WP_045078908.1 or WP_045079200.1

72. Octaprenyl pyrophosphate synthase, EC 2.5.1.90
   Farnesyl diphosphate + 5 Isopentenyl diphosphate -> All-trans-Octaprenyl diphosphate + 5 Diphosphate  (cytosol)
   Genes: WP_045079200.1

73. Undecaprenyl diphosphate synthase, EC 2.5.1, 2.5.1.31, 2.5.1.
   Farnesyl diphosphate + 8 Isopentenyl diphosphate -> 8 Diphosphate + Undecaprenyl diphosphate  (cytosol)
   Genes: WP_045079022.1

74. 3-methyl-2-oxobutanoate hydroxymethyltransferase, EC 2.1.2.11
   3-Methyl-2-oxobutanoate + H2O + 5,10-Methylenetetrahydrofolate -> 2-Dehydropantoate + 5,6,7,8-Tetrahydrofolate  (cytosol)
   Genes: WP_045079890.1

75. 2-dehydropantoate 2-reductase, EC 1.1.1.169
   2-Dehydropantoate + H+ + NADPH -> NADP+ + (R)-Pantoate  (cytosol)

76. NAD diphosphatase, EC 3.6.1.9
   H2O + NAD+ -> AMP + 2 H+ + NMN  (cytosol)
   Genes: WP_045079722.1

77. Nicotinamide-nucleotide adenylyltransferase, EC 2.7.7.18
   ATP + H+ + NMN -> NAD+ + Diphosphate  (cytosol)
   Genes: WP_045080271.1 or WP_084709128.1

78. NAD kinase, EC 2.7.1.23
   ATP + NAD+ -> ADP + H+ + NADP+  (cytosol)
   Genes: WP_045079024.1

79. NAD synthase (nh3), EC 6.3.1.5
   ATP + Deamino-NAD+ + Ammonium -> AMP + H+ + NAD+ + Diphosphate  (cytosol)
   Genes: WP_045079353.1

80. Nicotinic acid mononucleotide pyrophosphorylase, EC 6.3.4.21
   ATP + H2O + Nicotinate + 5-Phospho-alpha-D-ribose 1-diphosphate -> ADP + Nicotinate D-ribonucleotide + Phosphate + Diphosphate  (cytosol)
   Genes: WP_045079412.1

81. Nmn hydrolysis, EC 3.1.3.5
   H2O + NMN -> Phosphate + N Ribosylnicotinamide C11H15N2O5  (extracellular space)
   Genes: WP_045081789.1

82. Phosphopantothenoylcysteine decarboxylase, EC 4.1.1.36
   N-((R)-4-Phosphopantothenoyl)-L-cysteine + H+ -> CO2 + Pantetheine 4'-phosphate  (cytosol)
   Genes: WP_045079718.1

83. Pantetheine-phosphate adenylyltransferase, EC 2.7.7.3
   ATP + H+ + Pantetheine 4'-phosphate -> Dephospho-CoA + Diphosphate  (cytosol)
   Genes: WP_045080792.1

84. Dephospho-CoA kinase, EC 2.7.1.24
   ATP + Dephospho-CoA -> ADP + CoA + H+  (cytosol)
   Genes: WP_045079710.1

85. Pyridoxal kinase, EC 2.7.1.35
   ATP + Pyridoxal -> ADP + H+ + Pyridoxal 5'-phosphate  (cytosol)

86. Ribosylnicotinamide kinase, EC 2.7.1.22
   ATP + N Ribosylnicotinamide C11H15N2O5 -> ADP + H+ + NMN  (cytosol)

87. Thiamine kinase, EC 2.7.1.89
   ATP + Thiamin -> ADP + H+ + Thiamin monophosphate  (cytosol)

88. Thiamine-phosphate kinase, EC 2.7.4.16
   ATP + Thiamin monophosphate -> ADP + Thiamine diphosphate  (cytosol)
   Genes: WP_045080250.1

89. 5'-deoxyadenosine nuclosidase
   5'-Deoxyadenosine + H2O -> 5'-deoxyribose + Adenine  (cytosol)

90. Biotin synthase
   [2Fe-2S] iron-sulfur cluster + S-Adenosyl-L-methionine + Dethiobiotin -> [2Fe-1S] desulfurated iron-sulfur cluster + Biotin + 5'-Deoxyadenosine + H+ + L-Methionine  (cytosol)

91. ISC [2Fe-2S] regeneration
   [2Fe-1S] desulfurated iron-sulfur cluster + IscS with bound sulfur + IscU scaffold protein -> 4 H+ + IscS sulfur acceptor protein + IscU with bound [2Fe-2S] cluster  (cytosol)

92. ISC Cysteine desulfuration
   L-Cysteine + IscS sulfur acceptor protein -> L-Alanine + IscS with bound sulfur  (cytosol)
   Genes: WP_045081603.1

93. ISC [2Fe-2S] Transfer
   4 H+ + IscU with bound [2Fe-2S] cluster -> [2Fe-2S] iron-sulfur cluster + IscU scaffold protein  (cytosol)

94. Iron-sulfur cluster damage (peroxide, spontaneous)
   2 [4Fe-4S] iron-sulfur cluster + 2 H+ + Hydrogen peroxide -> 2 [3Fe-4S] damaged iron-sulfur cluster + 2 Fe3+ + 2 H2O  (cytosol)
   Genes: none (spontaneous)

95. Iron-sulfur cluster repair
   [3Fe-4S] damaged iron-sulfur cluster + Fe2+ -> [4Fe-4S] iron-sulfur cluster  (cytosol)
   Genes: WP_045079988.1

Subsystem: Cofactor and Prosthetic Group Biosynthesis